Nutrient uptake > transition metal homeostasis > transport > ferric-citrate complex transporter (FRD)
Beta vulgaris subsp. vulgaris, MapMan bin assignment (MapMan store resource 534)

Identifier: 25.4.4.1
Parent bin: Nutrient uptake > transition metal homeostasis > transport

Genes assigned to this bin (2):
- bv4_072640_xckh
- bv2_029380_yrne
